Glycerophospholipid metabolism in Pelusios castaneus

Class: Membrane lipid metabolism. Proteins placed by automatic annotation (unreviewed entries).

Member: glycerone-phosphate O-acyltransferase (EC 2.3.1.42). Genes: ENSPCEG00000006186.1 (A0A8C8RNA3)
  dihydroxyacetone phosphate + hexadecanoyl-CoA = 1-hexadecanoylglycerone 3-phosphate + CoA [RHEA:40715]
  dihydroxyacetone phosphate + an acyl-CoA = a 1-acylglycerone 3-phosphate + CoA [RHEA:17657]
